AMP biosynthesis via salvage pathway in Isoalcanivorax pacificus W11-5

Class: Purine metabolism. Proteins placed by automatic annotation (unreviewed entries).

Sub-pathway: AMP from ADP
Step 1 of 1: adenylate kinase (EC 2.7.4.3). Genes: adk (S7S_12285, A0A0B4XKR6)
  AMP + ATP = 2 ADP [RHEA:12973]
